Toluene degradation - Ottowia testudinis
KEGG pathway otd00623
Organism: Ottowia testudinis (Prokaryotes > Bacteria > Betaproteobacteria > Ottowia)
The steps and any description are KEGG's general ones. This genome's genes are matched to them by orthology.
Class: Metabolism > Xenobiotics biodegradation and metabolism

Reactions
Toluene => o-Cresol. Toluene + Oxygen + NADH + H+ <=> o-Cresol + NAD+ + H2O (R03560, EC 1.14.13.243). Catalysed by phenol/toluene 2-monooxygenase (NADH) P3/A3: J1M35_00090; phenol/toluene 2-monooxygenase (NADH) P1/A1: J1M35_00100; phenol/toluene 2-monooxygenase (NADH) P2/A2: J1M35_00095; phenol/toluene 2-monooxygenase (NADH) P4/A4: J1M35_00085; phenol/toluene 2-monooxygenase (NADH) P5/A5: J1M35_00080; phenol/toluene 2-monooxygenase (NADH) P0/A0: J1M35_00105.
o-Cresol => 2,3-Dihydroxytoluene. o-Cresol + Oxygen + NADH + H+ <=> 2,3-Dihydroxytoluene + NAD+ + H2O (R03608, EC 1.14.13.243). Catalysed by phenol/toluene 2-monooxygenase (NADH) P3/A3: J1M35_00090; phenol/toluene 2-monooxygenase (NADH) P1/A1: J1M35_00100; phenol/toluene 2-monooxygenase (NADH) P2/A2: J1M35_00095; phenol/toluene 2-monooxygenase (NADH) P4/A4: J1M35_00085; phenol/toluene 2-monooxygenase (NADH) P5/A5: J1M35_00080; phenol/toluene 2-monooxygenase (NADH) P0/A0: J1M35_00105.
3-Methyl-cis,cis-hexadienedioate => 4-Methylmuconolactone. 4-Methylmuconolactone <=> 3-Methyl-cis,cis-hexadienedioate (R05300, EC 5.5.1.1). Catalysed by muconate cycloisomerase: J1M35_16365.
3-Methyl-cis,cis-hexadienedioate <=> 3-Methylmuconolactone (R09229, EC 5.5.1.1). Catalysed by muconate cycloisomerase: J1M35_16365.
3-Chloro-2-methyldienelactone => 3-Chloro-2-methylmaleylacetate. 3-Chloro-2-methyldienelactone + H2O <=> 3-Chloro-2-methylmaleylacetate (R09220, EC 3.1.1.45). Catalysed by carboxymethylenebutenolidase: J1M35_15800.
2-Chloro-5-methyl-cis-dienelactone => 2-Chloro-5-methylmaleylacetate. 2-Chloro-5-methyl-cis-dienelactone + H2O <=> 2-Chloro-5-methylmaleylacetate (R09222, EC 3.1.1.45). Catalysed by carboxymethylenebutenolidase: J1M35_15800.
